Organism: Deinococcus radiodurans R1 = ATCC 13939 = DSM 20539. Proteins placed by automatic annotation (unreviewed entries).

Sub-pathway: FMN from riboflavin (ATP route)
Step 1 of 1: riboflavin kinase (EC 2.7.1.26); FAD synthase (EC 2.7.7.2). Genes: DR_1008 (Q9RVL9)
  riboflavin + ATP = FMN + ADP + H(+) [RHEA:14357]
  FMN + ATP + H(+) = FAD + diphosphate [RHEA:17237]

Pathway: FMN biosynthesis (cofactor biosynthesis) in Deinococcus radiodurans R1 = ATCC 13939 = DSM 20539.
